Organism: Thiobaca trueperi. Proteins placed by automatic annotation (unreviewed entries).

Sub-pathway: L-valine from pyruvate
Step 1 of 4: acetolactate synthase (EC 2.2.1.6). Genes: EDC35_102101 (A0A4R3N164), EDC35_102373 (A0A4R3N4Q2), EDC35_102100 (A0A4R3N7B0)
  2 pyruvate + H(+) = (2S)-2-acetolactate + CO2 [RHEA:25249]
Step 2 of 4: ketol-acid reductoisomerase (NADP(+)) (EC 1.1.1.86); ketol-acid reductoisomerase [NAD(P)(+)] (EC 1.1.1.383). Genes: ilvC (EDC35_102102, A0A4R3N3I9)
  (2R)-2,3-dihydroxy-3-methylbutanoate + NADP(+) = (2S)-2-acetolactate + NADPH + H(+) [RHEA:22068]
  (2R,3R)-2,3-dihydroxy-3-methylpentanoate + NADP(+) = (S)-2-ethyl-2-hydroxy-3-oxobutanoate + NADPH + H(+) [RHEA:13493]
Step 3 of 4: dihydroxy-acid dehydratase (EC 4.2.1.9). Genes: ilvD (EDC35_103303, A0A4R3N0I4)
  (2R,3R)-2,3-dihydroxy-3-methylpentanoate = (S)-3-methyl-2-oxopentanoate + H2O [RHEA:27694]
  (2R)-2,3-dihydroxy-3-methylbutanoate = 3-methyl-2-oxobutanoate + H2O [RHEA:24809]
Step 4 of 4: branched-chain-amino-acid transaminase (EC 2.6.1.42). Genes: ilvE (EDC35_101145, A0A4R3N654)
  L-valine + 2-oxoglutarate = 3-methyl-2-oxobutanoate + L-glutamate [RHEA:24813]
  L-isoleucine + 2-oxoglutarate = (S)-3-methyl-2-oxopentanoate + L-glutamate [RHEA:24801]
  L-leucine + 2-oxoglutarate = 4-methyl-2-oxopentanoate + L-glutamate [RHEA:18321]

Pathway: L-valine biosynthesis (amino-acid biosynthesis) in Thiobaca trueperi.
